# Protein biosynthesis > ribosome biogenesis > rRNA biosynthesis > post-transcriptional rRNA modification > methylation > rRNA adenosine dimethylase (DIM1A)

Organism: Avicennia marina
Source: MapMan bin assignment (PLAZA 5.0)

Genes assigned to this bin (2):
- MSTRG.27944
- MSTRG.5140

Identifier: 17.1.1.2.1.1
Parent bin: Protein biosynthesis > ribosome biogenesis > rRNA biosynthesis > post-transcriptional rRNA modification > methylation
